Organism: Mus musculus (translated from human by orthology)

Regulation collected from pathway and interaction resources:
1. Eif6 (Eukaryotic translation initiation factor 6) activates [this gene product] [HINT, Wang; PMID 32669547, 36909531, 38383785]
2. Map3k1 acts on [this gene product] [PhosphoPoint, SPIKE; PMID 14743216, 17145710]
3. Map3k14 (Mitogen-activated protein kinase kinase kinase 14) acts on [this gene product] [PhosphoPoint, SPIKE; PMID 14743216, 17145710]
4. Signalling regulators without a cited paper, each activates [this gene product]: Eif5b [Wang]
5. E2f4 (Transcription factor E2F4) regulates transcription of [this gene product] [HTRIdb; PMID 17531812]
6. Binding partners, no direction known: Ndrg1 [HPRD, SPIKE; PMID 17220478, 17145710]; Rpl3 [HINT, Wang; PMID 23636399, 25901680, 25957688, 27665925, 29143818, 31080011, 31160784, 32268098, 32601485, 32669547, 32680882, 32687489, 33009412, 33479117, 35674491, 36259929, 36909531, 37020024, 37992713, 38227611, 38383785, 38383789]; Rps6 [HINT, Wang; PMID 23636399, 25901680, 25957688, 26155016, 27665925, 29143818, 31080011, 31160784, 32268098, 32680882, 32687489, 33009412, 36259929, 37020024, 37992713, 38227611]

Target: Rpl24
Identifier: Q8BP67
Protein name: Large ribosomal subunit protein eL24